AMP biosynthesis via salvage pathway in Hydrogenivirga caldilitoris

Class: Purine metabolism. Proteins placed by automatic annotation (unreviewed entries).

Sub-pathway: AMP from ADP
Step 1 of 1: adenylate kinase (EC 2.7.4.3). Genes: adk (BCF55_0072, A0A497XLR6)
  AMP + ATP = 2 ADP [RHEA:12973]
